Threonine biosynthesis in Butyricimonas faecalis H184

Genome GCF_003991565.1 (Bacteroidota); 2 of 3 orthologous groups present.

- SrkA, Homoserine kinase (COG2334; EC 2.7.1.39): D8S85_RS14985 (WP_106481380.1, 360 aa)
- ThrC, Threonine synthase (COG0498; EC 4.2.3.1): D8S85_RS04825 (WP_106625276.1, 426 aa)
Not found in this genome: ThrB (COG0083)
